Mycolic acid biosynthesis in Streptomyces armeniacus

Class: Lipid metabolism. Proteins placed by automatic annotation (unreviewed entries).

Member: enoyl-[acyl-carrier-protein] reductase (NADH) (EC 1.3.1.9). Genes: DVA86_17820 (A0A345XRG5)
  a 2,3-saturated acyl-[ACP] + NAD(+) = a (2E)-enoyl-[ACP] + NADH + H(+) [RHEA:10240]
